MapMan bin: DNA damage response > base excision repair (BER) > flap structure-specific endonuclease (FEN1)
Species: Zea mays
Database: MapMan bin assignment (MapMan store resource 537)
Identifier: 14.5.8
Parent bin: DNA damage response > base excision repair (BER)

Genes assigned to this bin (2):
- LOC100383660 (Flap endonuclease 1)
- LOC732817 (Flap endonuclease 1)
